A KEGG organism pathway
Organism: Puma concolor (puma) (Eukaryotes > Animals > Mammals > Carnivora)
The steps and any description are KEGG's general ones. This genome's genes are matched to them by orthology.

[Interactions and regulation (reference wiring, genes placed by orthology)]
The complex of EEA1 + RAB5A/RAB5B/RAB5C binds PIK3C3.
The complex of DYNC1H1 group (DYNC1H1, DYNC2H1, DYNC1I1, DYNC1I2, DYNC1LI1, DYNC1LI2) + RAB7A + RILP binds the complex of TUBA8 group (TUBA8, TUBAL3, TUBA4A, 112857710 [TUBA], 112870317 [TUBA]) + TUBB2B group (TUBB2B, TUBB2A, TUBB, TUBB3, TUBB4B, TUBB6, TUBB1).
TUBA8 group binds TUBB2B group.

[Genes]
PIK3C3 (112868128): phosphatidylinositol 3-kinase catalytic subunit type 3 [K00914; EC 2.7.1.137]
PIKFYVE (112870457): 1-phosphatidylinositol 3-phosphate 5-kinase isoform X1 [K00921; EC 2.7.1.150]
PIK3CD (112848856): phosphatidylinositol 4,5-bisphosphate 3-kinase catalytic subunit delta isoform [K00922; EC 2.7.1.153]
PIK3CB (112849397): phosphatidylinositol 4,5-bisphosphate 3-kinase catalytic subunit beta isoform [K00922; EC 2.7.1.153]
PIK3CA (112849524): phosphatidylinositol 4,5-bisphosphate 3-kinase catalytic subunit alpha isoform [K00922; EC 2.7.1.153]
ALPI (112867415): intestinal-type alkaline phosphatase [K01077; EC 3.1.3.1]
ALPL (112870738): alkaline phosphatase, tissue-nonspecific isozyme isoform X1 [K01077; EC 3.1.3.1]
112855266: cathepsin G-like [K01319; EC 3.4.21.20]
CTSB (112858176): cathepsin B [K01363; EC 3.4.22.1]
112868510: cathepsin L1-like isoform X1 [K01365; EC 3.4.22.15]
112868585: LOW QUALITY PROTEIN: cathepsin L1-like [K01365; EC 3.4.22.15]
112868598: cathepsin L1 isoform X1 [K01365; EC 3.4.22.15]
112868613: cathepsin L1-like isoform X1 [K01365; EC 3.4.22.15]
112868646: LOW QUALITY PROTEIN: cathepsin L1-like [K01365; EC 3.4.22.15]
112868647: cathepsin L1-like [K01365; EC 3.4.22.15]
112868649: cathepsin L1-like [K01365; EC 3.4.22.15]
112868651: cathepsin L1-like [K01365; EC 3.4.22.15]
112868732: cathepsin L1-like isoform X1 [K01365; EC 3.4.22.15]
112868737: cathepsin L1-like isoform X1 [K01365; EC 3.4.22.15]
CTSS (112872170): cathepsin S [K01368; EC 3.4.22.27]
CTSK (112871757): cathepsin K [K01371; EC 3.4.22.38]
MMP8 (112865898): neutrophil collagenase [K01402; EC 3.4.24.34]
MMP9 (112869471): LOW QUALITY PROTEIN: matrix metalloproteinase-9 [K01403; EC 3.4.24.35]
DNM1 (112850133): dynamin-1 [K01528; EC 3.6.5.5]
DNM3 (112863094): dynamin-3 [K01528; EC 3.6.5.5]
ATP6V1H (112859771): V-type proton ATPase subunit H [K02144]
ATP6V1A (112849312): V-type proton ATPase catalytic subunit A [K02145; EC 7.1.2.2]
ATP6V0D1 (112857195): V-type proton ATPase subunit d 1 [K02146]
ATP6V0D2 (112859516): V-type proton ATPase subunit d 2 [K02146]
ATP6V1B1 (112869023): V-type proton ATPase subunit B, kidney isoform [K02147]
ATP6V1B2 (112869974): V-type proton ATPase subunit B, brain isoform [K02147]
ATP6V1C1 (112859502): V-type proton ATPase subunit C 1 [K02148]
ATP6V1C2 (112864390): V-type proton ATPase subunit C 2 [K02148]
ATP6V1D (112855805): V-type proton ATPase subunit D [K02149]
ATP6V1E1 (112867190): V-type proton ATPase subunit E 1 isoform X1 [K02150]
ATP6V1E2 (112869334): V-type proton ATPase subunit E 2 [K02150]
ATP6V1F (112866600): V-type proton ATPase subunit F [K02151]
ATP6V1G1 (112848709): V-type proton ATPase subunit G 1 isoform X1 [K02152]
ATP6V1G2 (112853731): V-type proton ATPase subunit G 2 [K02152]
ATP6V1G3 (112857849): V-type proton ATPase subunit G 3 isoform X1 [K02152]
ATP6V0E1 (112861450): V-type proton ATPase subunit e 1 [K02153]
ATP6V0E2 (112866496): LOW QUALITY PROTEIN: V-type proton ATPase subunit e 2 [K02153]
ATP6V0A1 (112854133): V-type proton ATPase 116 kDa subunit a [K02154]
ATP6V0A4 (112866433): V-type proton ATPase 116 kDa subunit a [K02154]
ATP6V0A2 (112870106): V-type proton ATPase 116 kDa subunit a [K02154]
ATP6V0C (112865056): LOW QUALITY PROTEIN: V-type proton ATPase 16 kDa proteolipid subunit [K02155]
PIK3R1 (112861619): phosphatidylinositol 3-kinase regulatory subunit alpha isoform X1 [K02649]
PIK3R3 (112868847): phosphoinositide-3-kinase regulatory subunit alpha/beta/delta [K02649]
112848383: V-type proton ATPase 21 kDa proteolipid subunit-like [K03661]
ATP6V0B (112863450): V-type proton ATPase 21 kDa proteolipid subunit [K03661]
ATP6AP1 (112871190): V-type proton ATPase subunit S1 [K03662]
MBL2 (112854667): mannose-binding lectin [K03991]
CR2 (112857686): complement receptor type 1 [K04011]
CD14 (112860205): monocyte differentiation antigen CD14 [K04391]
RAC1 (112859959): ras-related C3 botulinum toxin substrate 1 [K04392]
DCTN1 (112869289): dynactin subunit 1 [K04648]
THBS2 (112849265): thrombospondin-2 [K04659]
THBS4 (112860275): thrombospondin-4 [K04659]
CFTR (112866723): cystic fibrosis transmembrane conductance regulator [K05031; EC 5.6.1.6]
TLR1 (112858329): toll-like receptor 1 [K05398]
TAP1 (112862344): antigen peptide transporter 1 [K05653; EC 7.4.2.14]
TAP2 (112862082): LOW QUALITY PROTEIN: antigen peptide transporter 2 [K05654; EC 7.4.2.14]
ACTB (112860092): actin, cytoplasmic 1 [K05692]
ACTG1 (112864619): actin, cytoplasmic 2 [K05692]
ITGB1 (112867303): integrin beta-1 [K05719]
SYK (112868539): tyrosine-protein kinase SYK [K05855; EC 2.7.10.2]
CD36 (112866567): platelet glycoprotein 4 [K06259]
ITGAM (112856162): integrin alpha-M-like [K06461]
FCGR3A (112864824): low affinity immunoglobulin gamma Fc region receptor III-like isoform X1 [K06463]
ITGB2 (112849420): integrin beta-2 [K06464]
ITGA2 (112860252): integrin alpha-2 [K06481]
ITGA5 (112867444): integrin alpha-5 [K06484]
ITGAV (112848575): integrin alpha-V [K06487]
ITGB3 (112862191): LOW QUALITY PROTEIN: integrin beta-3 [K06493]
CD63 (112863947): CD63 antigen isoform X1 [K06497]
FCGR1A (112872287): high affinity immunoglobulin gamma Fc receptor I isoform X1 [K06498]
FCAR (112851134): immunoglobulin alpha Fc receptor [K06513]
LAMP1 (112861572): lysosome-associated membrane glycoprotein 1 [K06528]
LAMP2 (112871023): lysosome-associated membrane glycoprotein 2 isoform X1 [K06528]
MSR1 (112869978): macrophage scavenger receptor types I and II isoform X1 [K06558]
PLA2R1 (112848525): secretory phospholipase A2 receptor isoform X1 [K06560]
MRC2 (112864453): C-type mannose receptor 2 [K06560]
MRC1 (112867977): macrophage mannose receptor 1 [K06560]
CD209 (112852678): CD209 antigen [K06563]
ITGB5 (112849886): integrin beta-5 [K06588]
112853671: HLA class I histocompatibility antigen, A-11 alpha chain-like [K06751]
112853699: class I histocompatibility antigen, Gogo-B*0101 alpha chain-like isoform X1 [K06751]
112853701: HLA class I histocompatibility antigen, Cw-6 alpha chain-like [K06751]
112853765: BOLA class I histocompatibility antigen, alpha chain BL3-7-like [K06751]
112853766: HLA class I histocompatibility antigen, Cw-6 alpha chain-like [K06751]
112853799: LOW QUALITY PROTEIN: class I histocompatibility antigen, Gogo-OKO alpha chain [K06751]
112861479: H-2 class I histocompatibility antigen, Q10 alpha chain-like [K06751]
112862042: HLA class II histocompatibility antigen, DO alpha chain [K06752]
112862071: HLA class II histocompatibility antigen, DM beta chain [K06752]
112862094: HLA class II histocompatibility antigen, DM alpha chain [K06752]
112862131: HLA class II histocompatibility antigen, DP beta 1 chain [K06752]
112862364: HLA class II histocompatibility antigen, DO beta chain-like [K06752]
112862858: LOW QUALITY PROTEIN: HLA class II histocompatibility antigen, DP alpha 1 chain-like [K06752]
112862859: LOW QUALITY PROTEIN: HLA class II histocompatibility antigen, DRB1-10 beta chain-like [K06752]
112862863: HLA class II histocompatibility antigen, DR alpha chain [K06752]
SEC61G (112860078): protein transport protein Sec61 subunit gamma [K07342]
112857710: tubulin alpha chain-like [K07374]
TUBA8 (112867249): tubulin alpha-8 chain [K07374]
TUBAL3 (112867334): tubulin alpha chain-like 3 [K07374]
112870317: tubulin alpha-3 chain [K07374]
TUBA4A (112872268): tubulin alpha-4A chain [K07374]
TUBB2B (112853398): tubulin beta-2 chain-like [K07375]
TUBB2A (112853544): tubulin beta-2A chain [K07375]
TUBB (112853548): tubulin beta chain isoform X1 [K07375]
TUBB3 (112857201): tubulin beta-3 chain [K07375]
TUBB4B (112860891): tubulin beta-4B chain [K07375]
TUBB6 (112868247): tubulin beta-6 chain [K07375]
TUBB1 (112868868): tubulin beta-1 chain isoform X1 [K07375]
RAC2 (112863355): ras-related C3 botulinum toxin substrate 2 [K07860]
RAB27A (112856220): Ras-related protein Rab-27A [K07885]
RAB27B (112868309): ras-related protein Rab-27B [K07886]
RAB5A (112850392): ras-related protein Rab-5A [K07887]
RAB5B (112863946): ras-related protein Rab-5B isoform X1 [K07888]
RAB5C (112854063): ras-related protein Rab-5C isoform X1 [K07889]
RAB7A (112859156): ras-related protein Rab-7a [K07897; EC 3.6.5.2]
CYBA (112857529): cytochrome b-245 light chain [K08009]
NCF2 (112857631): neutrophil cytosol factor 2 isoform X1 [K08010]
NCF1 (112859882): neutrophil cytosol factor 1 [K08011]
NCF4 (112863350): neutrophil cytosol factor 4 [K08012]
CANX (112861376): calnexin isoform X1 [K08054]
CALR (112852509): calreticulin [K08057]
PIK3R4 (112849662): phosphoinositide 3-kinase regulatory subunit 4 [K08333; EC 2.7.11.1]
BECN1 (112853991): beclin-1 [K08334]
BECN2 (112863210): beclin-2 [K08334]
ATG12 (112861662): ubiquitin-like protein ATG12 [K08336]
ATG7 (112857913): ubiquitin-like modifier-activating enzyme ATG7 [K08337]
ATG5 (112862046): autophagy protein 5 [K08339]
GABARAP (112857163): gamma-aminobutyric acid receptor-associated protein [K08341]
GABARAPL2 (112857590): gamma-aminobutyric acid receptor-associated protein-like 2 [K08341]
GABARAPL1 (112867267): gamma-aminobutyric acid receptor-associated protein-like 1 [K08341]
ATG4D (112852266): LOW QUALITY PROTEIN: cysteine protease ATG4D [K08342; EC 3.4.22.-]
ATG4A (112870599): cysteine protease ATG4A [K08342; EC 3.4.22.-]
ATG4B (112871675): cysteine protease ATG4B [K08342; EC 3.4.22.-]
ATG4C (112872119): cysteine protease ATG4C [K08342; EC 3.4.22.-]
ATG3 (112849319): ubiquitin-like-conjugating enzyme ATG3 [K08343]
STX7 (112862904): syntaxin-7 isoform X1 [K08488]
STX18 (112858157): syntaxin 18 [K08492]
SNAP23 (112856300): synaptosomal-associated protein 23 isoform X1 [K08508]
112858758: vesicle-associated membrane protein 714-like [K08515]
VAMP7 (112871042): vesicle-associated membrane protein 7 isoform X1 [K08515]
SEC22B (112868287): vesicle transport protein SEC22 [K08517]
OLR1 (112867559): oxidized low-density lipoprotein receptor 1 [K08763]
SEC61B (112848820): protein transport protein Sec61 subunit beta [K09481]
COLEC12 (112868226): collectin sub-family member 12 [K10062]
112854543: pulmonary surfactant-associated protein A [K10067]
SFTPD (112854613): pulmonary surfactant-associated protein D [K10068]
CLEC7A (112867756): C-type lectin domain family 7 member A isoform X1 [K10074]
M6PR (112867298): cation-dependent mannose-6-phosphate receptor [K10089]
FCN3 (112862609): ficolin [K10104]
TLR2 (112858853): toll-like receptor 2 [K10159]
TLR4 (112860159): toll-like receptor 4 [K10160]
TLR6 (112858672): toll-like receptor 6 [K10169]
DYNC1H1 (112855889): cytoplasmic dynein 1 heavy chain 1 [K10413]
DYNC2H1 (112865897): cytoplasmic dynein 2 heavy chain 1 [K10414]
DYNC1I1 (112866334): dynein cytoplasmic 1 intermediate chain [K10415]
DYNC1I2 (112871837): dynein cytoplasmic 1 intermediate chain [K10415]
DYNC1LI1 (112849499): dynein cytoplasmic 1 light intermediate chain [K10416]
DYNC1LI2 (112857337): dynein cytoplasmic 1 light intermediate chain [K10416]
DYNC2LI1 (112869633): cytoplasmic dynein 2 light intermediate chain 1 [K10417]
DYNLL2 (112853408): dynein light chain 2, cytoplasmic [K10418]
112854517: LOW QUALITY PROTEIN: dynein light chain 1, cytoplasmic-like [K10418]
DYNLL1 (112870165): dynein light chain 1, cytoplasmic [K10418]
DYNLRB2 (112857570): dynein light chain roadblock-type 2 [K10419]
DYNLRB1 (112868846): dynein light chain roadblock-type 1 isoform X1 [K10419]
DYNLT1 (112862194): dynein light chain Tctex-type 1 isoform X1 [K10420]
DYNLT3 (112871554): dynein light chain Tctex-type 3 [K10420]
DCTN2 (112863774): dynactin subunit 2 [K10424]
DCTN3 (112865437): dynactin subunit 3 isoform X1 [K10425]
DCTN4 (112861232): dynactin subunit 4 isoform X1 [K10426]
DCTN5 (112853231): dynactin subunit 5 [K10427]
DCTN6 (112869895): dynactin subunit 6 [K10428]
MAP1LC3C (112863123): microtubule-associated protein 1 light chain [K10435]
112863216: microtubule-associated protein 1 light chain [K10435]
MAP1LC3A (112868813): microtubule-associated proteins 1A/1B light chain 3A [K10435]
MPO (112855538): myeloperoxidase [K10789; EC 1.11.2.2]
SEC61A1 (112858032): protein transport protein Sec61 subunit alpha [K10956]
SEC61A2 (112867989): protein transport protein Sec61 subunit alpha [K10956]
ANPEP (112855456): LOW QUALITY PROTEIN: aminopeptidase N [K11140; EC 3.4.11.2]
HGS (112864624): hepatocyte growth factor-regulated tyrosine kinase substrate [K12182]
EEA1 (112863302): early endosome antigen 1 [K12478]
NOS1 (112870473): nitric oxide synthase, brain [K13240; EC 1.14.13.39]
STX4 (112856977): syntaxin-4 [K13502]
VAMP2 (112857012): vesicle-associated membrane protein 2 [K13504]
VAMP3 (112848615): vesicle-associated membrane protein 3 [K13505]
STX12 (112868427): syntaxin-12 [K13813]
CORO1A (112857274): coronin-1A [K13882]
RILP (112854979): Rab-interacting lysosomal protein [K13883]
MARCO (112848452): macrophage receptor with collagenous structure [K13884]
SCARB1 (112870145): scavenger receptor class B member 1 [K13885]
LYZ (112863511): lysozyme C [K13915; EC 3.2.1.17]
112867699: lysozyme C, milk isozyme [K13915; EC 3.2.1.17]
ALB (112858301): serum albumin [K16141]
ACTR1A (112854614): alpha-centractin isoform X1 [K16575]
ACTR1B (112868815): beta-centractin [K16575]
ACTR10 (112855785): actin-related protein 10 [K16576]
THBS1 (112855318): thrombospondin-1 [K16857]
LTF (112852424): lactotransferrin [K17283; EC 3.4.21.-]
ATG16L1 (112848928): autophagy-related protein 16-1 [K17890]
RUBCN (112849649): run domain Beclin-1 interacting and cysteine-rich containing protein [K19330]
RABGEF1 (112860061): Rab5 GDP/GTP exchange factor [K20131]
OSBPL1A (112868267): oxysterol-binding protein-related protein 1/2 [K20174]
OSBPL2 (112869057): oxysterol-binding protein-related protein 1/2 [K20174]
VPS11 (112865450): vacuolar protein sorting-associated protein 11 [K20179]
VPS16 (112868928): vacuolar protein sorting-associated protein 16 [K20180]
VPS18 (112856322): vacuolar protein sorting-associated protein 18 [K20181]
VPS33A (112870191): vacuolar protein sorting-associated protein 33A [K20182]
VPS39 (112855608): Vam6/Vps39-like protein vacuolar protein sorting-associated protein 39 [K20183]
VPS41 (112866822): vacuolar protein sorting-associated protein 41 [K20184]
MON1A (112853011): vacuolar fusion protein MON1 [K20195]
MON1B (112857456): vacuolar fusion protein MON1 [K20195]
ATG16L2 (112865577): autophagy-related protein 16-2 [K20868]
UVRAG (112866000): UV radiation resistance-associated gene protein [K21249]
CYBB (112871449): NADPH oxidase 2 [K21421; EC 1.-.-.-]
HVCN1 (112870242): voltage-gated hydrogen channel 1 [K22644]
DNM2 (112852271): dynamin 2 [K23484; EC 3.6.5.5]
BPI (112869508): bactericidal permeability-increasing protein [K25374]
TIMD4 (112861635): T-cell immunoglobulin and mucin domain-containing protein 4 [K26936]
CCZ1 (112859953): vacuolar fusion protein CCZ1, animal type [K27045]
GAPVD1 (112848966): GTPase-activating protein and VPS9 domain-containing protein 1 [K27566]

Name of this pathway: Phagosome - Puma concolor (puma)
KEGG pathway pcoo04145
Class: Cellular Processes > Transport and catabolism
